Integrated stress response (ISR) signaling pathway - Pseudomonas kribbensis
KEGG pathway pke04156
Organism: Pseudomonas kribbensis (Prokaryotes > Bacteria > other Gammaproteobacteria > Pseudomonas)
Projected from a reference pathway through KEGG orthologs, so not all of it need apply to this organism.
Only part of this genome's gene assignments is listed here.
Class: Cellular Processes > Cell growth and death

Genes
* DLD99_04175: molecular chaperone DnaK [K04043]
* groL (DLD99_22740): chaperonin GroEL [K04077; EC 5.6.1.7]
* DLD99_27705: gamma-glutamylcyclotransferase [K07232; EC 4.3.2.7]
